EMBL GEMs Geodermatophilus africanus DSM 45422: Inorganic Ion Transport and Metabolism
Organism: Geodermatophilus africanus DSM 45422
26 reactions and 19 genes.
The model file names no subsystems; reactions are grouped by the subsystem or pathway that their identifiers have in BiGG, VMH, KEGG or MetaCyc, so a group may be only a fragment of its pathway.

1. Cuprous Oxidase (Cu+1) (CU1Opp), EC 1.16.3
   4 Cu+ + 4 H+ + O2 -> 4 Cu2+ + 2 H2O  (periplasm)
   Genes: WP_091159072.1 or WP_091162469.1

2. Glycosyl transferase (ENTERGLCT1)
   Enterochelin + UDPglucose -> H+ + UDP + Enterobactin monoglycosylated  (cytosol)
   Genes: WP_091153762.1

3. Glycosyl transferase (ENTERGLCT2)
   UDPglucose + Enterobactin monoglycosylated -> H+ + UDP + Salmochelin-S4  (cytosol)
   Genes: WP_091153762.1

4. Iron (II) transport via ABC system (periplasm) (FE2abcpp)
   ATP [cytosol] + H2O [cytosol] + Fe2+ [periplasm] -> ADP [cytosol] + Fe2+ [cytosol] + H+ [cytosol] + Phosphate [cytosol]
   Genes: WP_091151165.1 or WP_091160348.1 or WP_091160494.1

5. Iron (II) transport in via proton symport (periplasm) (FE2t2pp)
   Fe2+ [periplasm] + H+ [periplasm] -> Fe2+ [cytosol] + H+ [cytosol]
   Genes: WP_091158200.1

6. Enterochelin transport (secretion periplasm) (FEENTERtex)
   Enterochelin [periplasm] + H+ [periplasm] -> H+ [cytosol] + Enterochelin [extracellular space]

7. Ferroxidase (FEROpp), EC 1.16.3.1
   4 Fe2+ + 4 H+ + O2 -> 4 Fe3+ + 2 H2O  (periplasm)
   Genes: WP_091159072.1 or WP_091162469.1

8. Iron (III) transport via ABC system (periplasm to cytoplasm) (FE3abcpp), EC 3.6.3.30
   ATP [cytosol] + H2O [cytosol] + Fe3+ [periplasm] -> ADP [cytosol] + Fe3+ [cytosol] + H+ [cytosol] + Phosphate [cytosol]

9. Magnesium (Mg+2) ABC transporter (ubtake, periplasm) (MG2uabcpp), EC 3.6.3.2
   ATP [cytosol] + H2O [cytosol] + Magnesium [periplasm] -> ADP [cytosol] + H+ [cytosol] + Magnesium [cytosol] + Phosphate [cytosol]
   Genes: WP_091160569.1

10. Sodium proton antiporter (H:NA is 2) (periplasm) (NAt3_2pp)
   Sodium [cytosol] + 2 H+ [periplasm] -> 2 H+ [cytosol] + Sodium [periplasm]
   Genes: WP_091157089.1

11. Sodium transport out via proton antiport (cytoplasm to periplasm) (NAt3pp)
   Sodium [cytosol] + H+ [periplasm] -> H+ [cytosol] + Sodium [periplasm]
   Genes: WP_091154963.1 or WP_091155542.1

12. Ammonia reversible transport (periplasm) (NH4tpp)
   Ammonium [periplasm] <-> Ammonium [cytosol]
   Genes: none (spontaneous)

13. Nitrite transport in via proton symport, reversible (periplasm) (NO2t2rpp)
   H+ [periplasm] + Nitrite [periplasm] <-> H+ [cytosol] + Nitrite [cytosol]
   Genes: WP_091158970.1

14. O2 transport via diffusion (periplasm) (O2tpp)
   O2 [periplasm] <-> O2 [cytosol]
   Genes: none (spontaneous)

15. Phosphate reversible transport via symport (periplasm) (PIt2rpp)
   H+ [periplasm] + Phosphate [periplasm] <-> H+ [cytosol] + Phosphate [cytosol]

16. Salmochelin S4 transport secretion periplasm (SALCHS4tex)
   H+ [periplasm] + Salmochelin-S4 [periplasm] -> H+ [cytosol] + Salmochelin-S4 [extracellular space]

17. Cobalt (Co+2) transport out via proton antiport (periplasm) (COBALT2t3pp)
   Co2+ [cytosol] + H+ [periplasm] -> H+ [cytosol] + Co2+ [periplasm]
   Genes: WP_091160066.1

18. Cobalt transport in via permease (no H+) (COBALT2tpp)
   Co2+ [periplasm] -> Co2+ [cytosol]

19. Potassium transport in via proton symport (periplasm) (Kt2pp)
   H+ [periplasm] + Potassium [periplasm] -> H+ [cytosol] + Potassium [cytosol]
   Genes: WP_091151943.1 or WP_091158135.1 or WP_091160822.1

20. Potassium transport out via proton antiport (periplasm) (Kt3pp)
   Potassium [cytosol] + H+ [periplasm] -> H+ [cytosol] + Potassium [periplasm]
   Genes: WP_091154963.1 or WP_091160822.1

21. Manganese (Mn+2) transport out via proton antiport (periplasm) (MN2t3pp)
   Mn2+ [cytosol] + H+ [periplasm] -> H+ [cytosol] + Mn2+ [periplasm]
   Genes: WP_091160066.1

22. Manganese Mn2 transport via ABC system periplasm (MNabc_1), EC 3.6.3.35
   ATP [cytosol] + H2O [cytosol] + Mn2+ [periplasm] -> ADP [cytosol] + H+ [cytosol] + Mn2+ [cytosol] + Phosphate [cytosol]
   Genes: WP_091160383.1 and WP_091160390.1 and WP_091160453.1

23. Nickle (Ni+2) transport out via proton antiport (periplasm) (NI2t3pp)
   Nickel [cytosol] + H+ [periplasm] -> H+ [cytosol] + Nickel [periplasm]
   Genes: WP_091160066.1

24. Nickel transport via ABC system (uptake, periplasm) (NI2uabcpp), EC 3.6.3.24
   ATP [cytosol] + H2O [cytosol] + Nickel [periplasm] -> ADP [cytosol] + H+ [cytosol] + Nickel [cytosol] + Phosphate [cytosol]
   Genes: WP_091160569.1

25. Zinc (Zn+2) transport out via proton antiport (periplasm) (ZN2t3pp)
   Zinc [cytosol] + H+ [periplasm] -> H+ [cytosol] + Zinc [periplasm]
   Genes: WP_091160066.1

26. Zinc (Zn+2) transport via ABC system (periplasm) (ZNabcpp), EC 3.6.3.5
   ATP [cytosol] + H2O [cytosol] + Zinc [periplasm] -> ADP [cytosol] + H+ [cytosol] + Phosphate [cytosol] + Zinc [cytosol]
   Genes: WP_091160383.1 and WP_091160390.1 and WP_091160453.1